CMP phosphorylation

Organism: Zea mays
Source: CornCyc table of 20230103 (computationally predicted pathway/genome database)

Reaction steps:
1. ATP + CMP <=> ADP + CDP (EC 2.7.4.14, 2.7.4.25; RXN-11832)
   enzyme: CMP kinase, encoded by Zm00001eb193140, Zm00001eb256910, Zm00001eb268760, Zm00001eb418760
2. ATP + CDP => ADP + CTP (EC 2.7.4.6; CDPKIN-RXN)
   enzyme: nucleoside-diphosphate kinase, encoded by Zm00001eb410190, Zm00001eb345550, Zm00001eb321790, Zm00001eb297860, Zm00001eb182590, Zm00001eb091050, Zm00001eb081910, Zm00001eb023820

Genes (12): Zm00001eb193140, Zm00001eb256910, Zm00001eb268760, Zm00001eb418760, Zm00001eb410190, Zm00001eb345550, Zm00001eb321790, Zm00001eb297860, Zm00001eb182590, Zm00001eb091050, Zm00001eb081910, Zm00001eb023820

Identifier: PWY-7205
Pathway class: Pyrimidine Nucleotide Salvage
Part of: superpathway of pyrimidine ribonucleosides salvage
Linked pathways: CMP -> pyrimidine ribonucleosides salvage I
Evidence in the reference record: experimental
